Folate Metabolism in Gelidibacter algens ACAM 536
Subsystem of EMBL GEMs Gelidibacter algens ACAM 536, a genome-scale metabolic model of Gelidibacter algens ACAM 536. It holds 14 reactions and 9 genes.
The model file names no subsystems; reactions are grouped by the subsystem or pathway that their identifiers have in BiGG, VMH, KEGG or MetaCyc, so a group may be only a fragment of its pathway.

1. Formate-tetrahydrofolate ligase (FTHFLi), EC 6.3.4.3
   ATP + Formate + 5,6,7,8-Tetrahydrofolate → 10-Formyltetrahydrofolate + ADP + Phosphate  (cytosol)
   Genes: WP_066437785.1

2. Methenyltetrahydrofolate cyclohydrolase (MTHFC), EC 3.5.4.9
   H2O + 5,10-Methenyltetrahydrofolate ⇌ 10-Formyltetrahydrofolate + H+  (cytosol)
   Genes: WP_066437785.1

3. Glycolaldehyde dehydrogenase (GCALDD), EC 1.2.1.21
   Glycolaldehyde + H2O + NAD+ → Glycolate + 2 H+ + NADH  (cytosol)
   Genes: WP_066434679.1 or WP_066435157.1

4. 2-amino-4-hydroxy-6-hydroxymethyldihydropteridine diphosphokinase (HPPK)
   ATP + 2 Amino 4 hydroxy 6 hydroxymethyl 7 8 dihydropteridine → AMP + H+ + 2 Amino 4 hydroxy 6 hydroxymethyl 7 8 dihydropteridine diphosphate  (cytosol)

5. Dihydropteroate synthase (FOLD3), EC 2.5.1.15
   4-Aminobenzoate + 2 Amino 4 hydroxy 6 hydroxymethyl 7 8 dihydropteridine diphosphate → Dihydropteroate + Diphosphate  (cytosol)
   Genes: WP_066438726.1

6. Methylenetetrahydrofolate dehydrogenase (NADP) (MTHFD), EC 1.5.1.5
   5,10-Methylenetetrahydrofolate + NADP+ ⇌ 5,10-Methenyltetrahydrofolate + NADPH  (cytosol)
   Genes: WP_066437785.1

7. Tetrahydrofolate aminomethyltransferase (THFAT), EC 2.1.2.10
   H2O + 5,10-Methenyltetrahydrofolate → 5-Formyltetrahydrofolate + H+  (cytosol)
   Genes: WP_066432148.1

8. Aminomethyltransferase (FOMETRi), EC 2.1.2.10
   5-Formyltetrahydrofolate + H+ → H2O + 5,10-Methenyltetrahydrofolate  (cytosol)
   Genes: WP_066437929.1

9. 5 formethyltetrahydrofolate cyclo ligase (FTHFCL), EC 6.3.3.2
   5-Formyltetrahydrofolate + ATP → ADP + 5,10-Methenyltetrahydrofolate + Phosphate  (cytosol)
   Genes: WP_066437929.1

10. Methylenetetrahydrofolate dehydrogenase  NAD (MTHFD2i), EC 1.5.1.15
   5,10-Methylenetetrahydrofolate + NAD+ → 5,10-Methenyltetrahydrofolate + NADH  (cytosol)
   Genes: WP_066437699.1

11. 5,10-methylenetetrahydrofolate reductase (NADH) (MTHFR2), EC 1.5.1.20
   2 H+ + 5,10-Methylenetetrahydrofolate + NADH → 5-Methyltetrahydrofolate + NAD+  (cytosol)
   Genes: WP_066434851.1

12. 5,10-methylenetetrahydrofolate reductase (NADH) (MTHFR2_1), EC 1.5.1.20
   H+ + 5,10-Methylenetetrahydrofolate + NADH → 5-Methyltetrahydrofolate + NAD+  (cytosol)
   Genes: WP_066434851.1

13. Dihydrofolate reductase (DHFOR2)
   7,8-Dihydrofolate + NADP+ ⇌ NADPH + Folate  (cytosol)
   Genes: WP_083993897.1

14. Folate reductase (FOLR2), EC 1.5.1.3
   NADPH + Folate → 7,8-Dihydrofolate + NADP+  (cytosol)
   Genes: WP_083993897.1